MapMan bin: Enzyme classification > EC_3 hydrolases > EC_3.1 hydrolase acting on ester bond
Species: Chlamydomonas reinhardtii
Database: MapMan bin assignment (PLAZA 5.0)
Identifier: 50.3.1
Parent bin: Enzyme classification > EC_3 hydrolases

Genes assigned to this bin (12):
CHLRE_09g391023v5, CHLRE_12g530050v5, CHLRE_07g352400v5, CHLRE_16g678213v5, CHLRE_11g467546v5, CHLRE_17g747297v5, CHLRE_12g492250v5, CHLRE_13g575200v5, CHLRE_17g699600v5, CHLRE_06g278215v5, CHLRE_03g158800v5, CHLRE_13g563550v5
